# Pentose and glucuronate interconversions - Lachnoclostridium phytofermentans
KEGG pathway cpy00040
Organism: Lachnoclostridium phytofermentans (Prokaryotes > Bacteria > Clostridia > Lachnoclostridium)
Projected from a reference pathway through KEGG orthologs, so not all of it need apply to this organism.
Class: Metabolism > Carbohydrate metabolism

[Glucuronate degradation, glucuronate => pyruvate + glyceraldehyde-3P (module M00061, complete in this genome)]
1) D-Glucuronate <=> D-Fructuronate (R01482, EC 5.3.1.12). Catalysed by glucuronate isomerase: Cphy_2743.
2) D-Fructuronate <=> D-Mannonate. D-Mannonate + NAD+ <=> D-Fructuronate + NADH + H+ (R02454, EC 1.1.1.57). Catalysed by fructuronate reductase: Cphy_1062.
3) D-Mannonate <=> 2-Dehydro-3-deoxy-D-gluconate. D-Mannonate <=> 2-Dehydro-3-deoxy-D-gluconate + H2O (R05606, EC 4.2.1.8). Catalysed by mannonate dehydratase: Cphy_1061.
4) 2-Dehydro-3-deoxy-D-gluconate <=> 2-Dehydro-3-deoxy-6-phospho-D-gluconate. ATP + 2-Dehydro-3-deoxy-D-gluconate <=> ADP + 2-Dehydro-3-deoxy-6-phospho-D-gluconate (R01541, EC 2.7.1.45). Catalysed by 2-dehydro-3-deoxygluconokinase: Cphy_0227, Cphy_2739.
5) 2-Dehydro-3-deoxy-6-phospho-D-gluconate <=> Pyruvate + D-Glyceraldehyde 3-phosphate. 2-Dehydro-3-deoxy-6-phospho-D-gluconate <=> D-Glyceraldehyde 3-phosphate + Pyruvate (R05605, EC 4.1.2.14). Catalysed by 2-dehydro-3-deoxyphosphogluconate aldolase / (4S)-4-hydroxy-2-oxoglutarate aldolase: Cphy_0054.

[Galacturonate degradation, bacteria, galacturonate => pyruvate + glyceraldehyde-3P (module M00631, complete in this genome)]
1) D-Galacturonate <=> D-Tagaturonate (R01983, EC 5.3.1.12). Catalysed by glucuronate isomerase: Cphy_2743.
2) D-Tagaturonate => D-Altronate. D-Altronate + NAD+ <=> D-Tagaturonate + NADH + H+ (R02555, EC 1.1.1.58). Catalysed by tagaturonate reductase: Cphy_2741.
3) D-Altronate => 2-Dehydro-3-deoxy-D-gluconate. D-Altronate <=> 2-Dehydro-3-deoxy-D-gluconate + H2O (R01540, EC 4.2.1.7). Catalysed by altronate hydrolase: Cphy_2740.
4) 2-Dehydro-3-deoxy-D-gluconate <=> 2-Dehydro-3-deoxy-6-phospho-D-gluconate. Reaction R01541 (Cphy_0227, Cphy_2739), as in step 4 of module M00061.
5) 2-Dehydro-3-deoxy-6-phospho-D-gluconate <=> Pyruvate + D-Glyceraldehyde 3-phosphate. Reaction R05605 (Cphy_0054), as in step 5 of module M00061.

[Further reactions]
UDP-glucose <=> UDP-glucuronate. UDP-glucose + H2O + 2 NAD+ <=> UDP-glucuronate + 2 NADH + 2 H+ (R00286, EC 1.1.1.22). Catalysed by UDPglucose 6-dehydrogenase: Cphy_1210.
beta-D-Glucuronoside => D-Glucuronate. H2O + beta-D-Glucuronoside <=> D-Glucuronate + Alcohol (R01478, EC 3.2.1.31). Catalysed by beta-glucuronidase: Cphy_0530.
Xylitol <=> D-Xylulose. Xylitol + NAD+ <=> D-Xylulose + NADH + H+ (R01896, EC 1.1.1.14). Catalysed by L-iditol 2-dehydrogenase: Cphy_1179.
D-Xylulose <=> D-Xylulose 5-phosphate. ATP + D-Xylulose <=> ADP + D-Xylulose 5-phosphate (R01639, EC 2.7.1.17). Catalysed by xylulokinase: Cphy_3419.
Pectin => Pectate. Pectin + n H2O <=> n Methanol + Pectate (R02362, EC 3.1.1.11). Catalysed by pectinesterase: Cphy_1301.
Digalacturonate => D-Galacturonate. Digalacturonate + H2O <=> 2 D-Galacturonate (R07413, EC 3.2.1.67). Catalysed by galacturan 1,4-alpha-galacturonidase: Cphy_2848, Cphy_3396.
3-Dehydro-L-gulonate <=> (4R,5S)-4,5,6-Trihydroxy-2,3-dioxohexanoate. 3-Dehydro-L-gulonate + NAD+ <=> (4R,5S)-4,5,6-Trihydroxy-2,3-dioxohexanoate + NADH + H+ (R02637, EC 1.1.1.130). Catalysed by 3-dehydro-L-gulonate 2-dehydrogenase: Cphy_1597.
3-Dehydro-L-gulonate <=> (4R,5S)-4,5,6-Trihydroxy-2,3-dioxohexanoate. 3-Dehydro-L-gulonate + NADP+ <=> (4R,5S)-4,5,6-Trihydroxy-2,3-dioxohexanoate + NADPH + H+ (R02639, EC 1.1.1.130). Catalysed by 3-dehydro-L-gulonate 2-dehydrogenase: Cphy_1597.
L-Xylulose <=> L-Xylulose 1-phosphate. ATP + L-Xylulose <=> ADP + L-Xylulose 1-phosphate (R01902, EC 2.7.1.5). Catalysed by rhamnulokinase: Cphy_1146, Cphy_3154.
D-Xylose <=> D-Xylulose (R01432, EC 5.3.1.5). Catalysed by xylose isomerase: Cphy_1219.
Pectate => 4-(4-Deoxy-alpha-D-gluc-4-enuronosyl)-D-galacturonate. Pectate <=> 4-(4-Deoxy-alpha-D-gluc-4-enuronosyl)-D-galacturonate + Pectate (R02361, EC 4.2.2.9). Catalysed by pectate disaccharide-lyase: Cphy_3869.
5-Dehydro-4-deoxy-D-glucuronate <=> (4S)-4,6-Dihydroxy-2,5-dioxohexanoate (R04383, EC 5.3.1.17). Catalysed by 4-deoxy-L-threo-5-hexosulose-uronate ketol-isomerase: Cphy_2738.
4-Deoxy-L-threo-hex-4-enopyranuronate <=> 5-Dehydro-4-deoxy-D-glucuronate (R13196, EC 4.2.99.25). Catalysed by unsaturated pyranuronate lyase: Cphy_3670.
D-Ribulose 5-phosphate <=> D-Xylulose 5-phosphate (R01529, EC 5.1.3.1). Catalysed by ribulose-phosphate 3-epimerase: Cphy_2484.
D-Arabinose <=> D-Ribulose (R01577, EC 5.3.1.3). Catalysed by L-fucose/D-arabinose isomerase: Cphy_3155.
D-Ribulose 1-phosphate <=> Glycerone phosphate + Glycolaldehyde (R12696, EC 4.1.2.17). Catalysed by L-fuculose-phosphate aldolase: Cphy_1177.
L-Arabinose <=> L-Ribulose (R01761, EC 5.3.1.4). Catalysed by L-arabinose isomerase: Cphy_0584.
L-Ribulose 5-phosphate <=> D-Xylulose 5-phosphate (R05850, EC 5.1.3.4). Catalysed by L-ribulose-5-phosphate 4-epimerase: Cphy_3928.

[Modules complete in this genome]
Glucuronate degradation, glucuronate => pyruvate + glyceraldehyde-3P (M00061)
Galacturonate degradation, bacteria, galacturonate => pyruvate + glyceraldehyde-3P (M00631)
